# Purine metabolism - Drosophila grimshawi
KEGG pathway dgr00230
Organism: Drosophila grimshawi (Eukaryotes > Animals > Insects > Diptera)
The steps and any description are KEGG's general ones. This genome's genes are matched to them by orthology.
Class: Metabolism > Nucleotide metabolism

De novo purine biosynthesis, PRPP + glutamine => IMP (module M00048, complete in this genome)
Step 1: 5-Phospho-alpha-D-ribose 1-diphosphate + L-Glutamine => 5-Phosphoribosylamine. 5-Phosphoribosylamine + Diphosphate + L-Glutamate <=> L-Glutamine + 5-Phospho-alpha-D-ribose 1-diphosphate + H2O (R01072, EC 2.4.2.14). Catalysed by amidophosphoribosyltransferase: 6557486, 6563686.
Step 2: 5-Phosphoribosylamine => 5'-Phosphoribosylglycinamide. ATP + 5-Phosphoribosylamine + Glycine <=> ADP + Orthophosphate + 5'-Phosphoribosylglycinamide (R04144, EC 6.3.4.13). Catalysed by phosphoribosylamine--glycine ligase / phosphoribosylglycinamide formyltransferase / phosphoribosylformylglycinamidine cyclo-ligase: Gart (6566505).
Step 3: 5'-Phosphoribosylglycinamide => 5'-Phosphoribosyl-N-formylglycinamide. 10-Formyltetrahydrofolate + 5'-Phosphoribosylglycinamide <=> Tetrahydrofolate + 5'-Phosphoribosyl-N-formylglycinamide (R04325, EC 2.1.2.2). Catalysed by phosphoribosylamine--glycine ligase / phosphoribosylglycinamide formyltransferase / phosphoribosylformylglycinamidine cyclo-ligase: Gart.
Step 4: 5'-Phosphoribosyl-N-formylglycinamide => 2-(Formamido)-N1-(5'-phosphoribosyl)acetamidine. ATP + 5'-Phosphoribosyl-N-formylglycinamide + L-Glutamine + H2O <=> ADP + Orthophosphate + 2-(Formamido)-N1-(5'-phosphoribosyl)acetamidine + L-Glutamate (R04463, EC 6.3.5.3). Catalysed by phosphoribosylformylglycinamidine synthase: Pfas (6562319).
Step 5: 2-(Formamido)-N1-(5'-phosphoribosyl)acetamidine => Aminoimidazole ribotide. ATP + 2-(Formamido)-N1-(5'-phosphoribosyl)acetamidine <=> ADP + Orthophosphate + Aminoimidazole ribotide (R04208, EC 6.3.3.1). Catalysed by phosphoribosylamine--glycine ligase / phosphoribosylglycinamide formyltransferase / phosphoribosylformylglycinamidine cyclo-ligase: Gart.
Step 6: Aminoimidazole ribotide => 5-Carboxyamino-1-(5-phospho-D-ribosyl)imidazole. Reaction R07404. No gene is listed for this step.
Step 7: 5-Carboxyamino-1-(5-phospho-D-ribosyl)imidazole <=> 1-(5-Phospho-D-ribosyl)-5-amino-4-imidazolecarboxylate. Reaction R07405. No gene is listed for this step.
* Alternative to steps 6-7: Aminoimidazole ribotide <=> 1-(5-Phospho-D-ribosyl)-5-amino-4-imidazolecarboxylate. 1-(5-Phospho-D-ribosyl)-5-amino-4-imidazolecarboxylate <=> Aminoimidazole ribotide + CO2 (R04209, EC 4.1.1.21). Catalysed by phosphoribosylaminoimidazole carboxylase / phosphoribosylaminoimidazole-succinocarboxamide synthase: Paics (6565145).
Step 8: 1-(5-Phospho-D-ribosyl)-5-amino-4-imidazolecarboxylate <=> 1-(5'-Phosphoribosyl)-5-amino-4-(N-succinocarboxamide)-imidazole. ATP + 1-(5-Phospho-D-ribosyl)-5-amino-4-imidazolecarboxylate + L-Aspartate <=> ADP + Orthophosphate + 1-(5'-Phosphoribosyl)-5-amino-4-(N-succinocarboxamide)-imidazole (R04591, EC 6.3.2.6). Catalysed by phosphoribosylaminoimidazole carboxylase / phosphoribosylaminoimidazole-succinocarboxamide synthase: Paics.
Step 9: 1-(5'-Phosphoribosyl)-5-amino-4-(N-succinocarboxamide)-imidazole <=> 1-(5'-Phosphoribosyl)-5-amino-4-imidazolecarboxamide. 1-(5'-Phosphoribosyl)-5-amino-4-(N-succinocarboxamide)-imidazole <=> Fumarate + 1-(5'-Phosphoribosyl)-5-amino-4-imidazolecarboxamide (R04559, EC 4.3.2.2). Catalysed by adenylosuccinate lyase: Adsl (6556727).
Step 10: 1-(5'-Phosphoribosyl)-5-amino-4-imidazolecarboxamide => 1-(5'-Phosphoribosyl)-5-formamido-4-imidazolecarboxamide. 10-Formyltetrahydrofolate + 1-(5'-Phosphoribosyl)-5-amino-4-imidazolecarboxamide <=> Tetrahydrofolate + 1-(5'-Phosphoribosyl)-5-formamido-4-imidazolecarboxamide (R04560, EC 2.1.2.3). Catalysed by phosphoribosylaminoimidazolecarboxamide formyltransferase / IMP cyclohydrolase: 6569594.
Step 11: 1-(5'-Phosphoribosyl)-5-formamido-4-imidazolecarboxamide <=> IMP. IMP + H2O <=> 1-(5'-Phosphoribosyl)-5-formamido-4-imidazolecarboxamide (R01127, EC 3.5.4.10). Catalysed by phosphoribosylaminoimidazolecarboxamide formyltransferase / IMP cyclohydrolase: 6569594.

Adenine ribonucleotide degradation, AMP => Urate (module M00958, complete in this genome)
Step 1: AMP => IMP. AMP + H2O <=> IMP + Ammonia (R00181, EC 3.5.4.6). Catalysed by AMP deaminase: 6569194.
Step 2: IMP => Inosine. IMP + H2O <=> Inosine + Orthophosphate (R01126, EC 3.1.3.5). Catalysed by 5'-nucleotidase: 6559575, Nt5b (6565416), 6569297; 5'-nucleotidase: 122322443, 6560310, 6560728, 6560856, 6560857.
Step 3: From the substrate of step 1: AMP => Adenosine. AMP + H2O <=> Adenosine + Orthophosphate (R00183, EC 3.1.3.5). Catalysed by 5'-nucleotidase: 6559575, Nt5b, 6569297; 5'-nucleotidase: 122322443, 6560310, 6560728, 6560856, 6560857.
Step 4: Adenosine => Inosine. Adenosine + H2O <=> Inosine + Ammonia (R01560, EC 3.5.4.4). Catalysed by adenosine deaminase: Adgf-B (6556549), Adgf-E (6568937), Adgf-D (6569859); adenosine deaminase CECR1: Adgf-A (6556521), Adgf-A2 (6556527), Adgf-C (6569895).
Step 5: Inosine <=> Hypoxanthine. Inosine + Orthophosphate <=> Hypoxanthine + alpha-D-Ribose 1-phosphate (R01863, EC 2.4.2.1). Catalysed by purine-nucleoside phosphorylase: 6556749, 6561292.
Step 6: Hypoxanthine => Xanthine. Hypoxanthine + NAD+ + H2O <=> Xanthine + NADH + H+ (R01768, EC 1.17.1.4). Catalysed by xanthine dehydrogenase/oxidase: 6563012, 6563013, 6563145, AOX3 (6563146), ry (6563390), AOX1 (6563581), 6563583, 6570992. Alternatively: Hypoxanthine + Oxygen + H2O <=> Xanthine + Hydrogen peroxide (R01769, EC 1.17.3.2). Catalysed by xanthine dehydrogenase/oxidase: 6563012, 6563013, 6563145, AOX3, ry, AOX1, 6563583, 6570992.
Step 7: Xanthine => Urate. Xanthine + NAD+ + H2O <=> Urate + NADH + H+ (R02103, EC 1.17.1.4). Catalysed by xanthine dehydrogenase/oxidase: 6563012, 6563013, 6563145, AOX3, ry, AOX1, 6563583, 6570992. Alternatively: Xanthine + H2O + Oxygen <=> Urate + Hydrogen peroxide (R02107, EC 1.17.3.2). Catalysed by xanthine dehydrogenase/oxidase: 6563012, 6563013, 6563145, AOX3, ry, AOX1, 6563583, 6570992.

Guanine ribonucleotide biosynthesis, IMP => GDP,GTP (module M00050, complete in this genome)
Step 1: IMP => Xanthosine 5'-phosphate. IMP + NAD+ + H2O <=> Xanthosine 5'-phosphate + NADH + H+ (R01130, EC 1.1.1.205). Catalysed by IMP dehydrogenase: ras (6564764).
Step 2: Xanthosine 5'-phosphate => GMP. ATP + Xanthosine 5'-phosphate + Ammonia <=> AMP + Diphosphate + GMP (R01230, EC 6.3.5.2). Catalysed by GMP synthase (glutamine-hydrolysing): bur (6562679). Alternatively: ATP + Xanthosine 5'-phosphate + L-Glutamine + H2O <=> AMP + Diphosphate + GMP + L-Glutamate (R01231, EC 6.3.5.2). Catalysed by GMP synthase (glutamine-hydrolysing): bur.
Step 3: GMP <=> GDP. ATP + GMP <=> ADP + GDP (R00332, EC 2.7.4.8). Catalysed by guanylate kinase: 6558797.
Step 4: GDP <=> GTP. ATP + GDP <=> ADP + GTP (R00330, EC 2.7.4.6). Catalysed by nucleoside-diphosphate kinase: awd (6563061), nmdyn-D7 (6563507), nmdyn-D6 (6565133), 6569714.

Guanine ribonucleotide degradation, GMP => Urate (module M00959, complete in this genome)
Step 1: GMP => Guanosine. GMP + H2O <=> Guanosine + Orthophosphate (R01227, EC 3.1.3.5). Catalysed by 5'-nucleotidase: 6559575, Nt5b, 6569297; 5'-nucleotidase: 122322443, 6560310, 6560728, 6560856, 6560857.
Step 2: Guanosine <=> Guanine. Guanosine + Orthophosphate <=> Guanine + alpha-D-Ribose 1-phosphate (R02147, EC 2.4.2.1). Catalysed by purine-nucleoside phosphorylase: 6556749, 6561292.
Step 3: Guanine => Xanthine. Guanine + H2O <=> Xanthine + Ammonia (R01676, EC 3.5.4.3). Catalysed by guanine deaminase: DhpD (6564090).
Step 4: Xanthine => Urate. Reaction R02103 (6563012, 6563013, 6563145, AOX3, ry, AOX1, 6563583, 6570992), as in step 7 of module M00958. Alternatively: Reaction R02107 (6563012, 6563013, 6563145, AOX3, ry, AOX1, 6563583, 6570992), as in step 7 of module M00958.

Adenine ribonucleotide biosynthesis, IMP => ADP,ATP (module M00049, complete in this genome)
Step 1: IMP => N6-(1,2-Dicarboxyethyl)-AMP. GTP + IMP + L-Aspartate <=> GDP + Orthophosphate + N6-(1,2-Dicarboxyethyl)-AMP (R01135, EC 6.3.4.4). Catalysed by adenylosuccinate synthase: Adss (6568148).
Step 2: N6-(1,2-Dicarboxyethyl)-AMP => AMP. N6-(1,2-Dicarboxyethyl)-AMP <=> Fumarate + AMP (R01083, EC 4.3.2.2). Catalysed by adenylosuccinate lyase: Adsl.
Step 3: AMP <=> ADP. ATP + AMP <=> 2 ADP (R00127, EC 2.7.4.3). Catalysed by adenylate kinase: Ak1 (6558403), Ak2 (6559468); adenylate kinase: Ak6 (6561129).
Step 4: ADP <=> ATP. ATP + NDP <=> ADP + Nucleoside triphosphate (R00331, EC 2.7.4.6). Catalysed by nucleoside-diphosphate kinase: awd, nmdyn-D7, nmdyn-D6, 6569714.

Deoxyribonucleotide biosynthesis, ADP/GDP/CDP/UDP => dATP/dGTP/dCTP/dUTP (module M00053, complete in this genome)
Step 1: ADP => dADP. dADP + Thioredoxin disulfide + H2O <=> Thioredoxin + ADP (R02017, EC 1.17.4.1). Catalysed by ribonucleoside-diphosphate reductase subunit M1: RnrL (6567018); ribonucleoside-diphosphate reductase subunit M2: RnrS (6560075).
Step 2: dADP <=> dATP. ATP + dADP <=> ADP + dATP (R01137, EC 2.7.4.6). Catalysed by nucleoside-diphosphate kinase: awd, nmdyn-D7, nmdyn-D6, 6569714.
Step 3: New starting compound: GDP => dGDP. dGDP + Thioredoxin disulfide + H2O <=> GDP + Thioredoxin (R02019, EC 1.17.4.1). Catalysed by ribonucleoside-diphosphate reductase subunit M1: RnrL; ribonucleoside-diphosphate reductase subunit M2: RnrS.
Step 4: dGDP <=> dGTP. ATP + dGDP <=> ADP + dGTP (R01857, EC 2.7.4.6). Catalysed by nucleoside-diphosphate kinase: awd, nmdyn-D7, nmdyn-D6, 6569714.
Step 5: New starting compound: CDP => dCDP. dCDP + Thioredoxin disulfide + H2O <=> Thioredoxin + CDP (R02024, EC 1.17.4.1). Catalysed by ribonucleoside-diphosphate reductase subunit M1: RnrL; ribonucleoside-diphosphate reductase subunit M2: RnrS.
Step 6: dCDP => dCTP. ATP + dCDP <=> ADP + dCTP (R02326, EC 2.7.4.6). Catalysed by nucleoside-diphosphate kinase: awd, nmdyn-D7, nmdyn-D6, 6569714.
Step 7: New starting compound: UDP => dUDP. dUDP + Thioredoxin disulfide + H2O <=> Thioredoxin + UDP (R02018, EC 1.17.4.1). Catalysed by ribonucleoside-diphosphate reductase subunit M1: RnrL; ribonucleoside-diphosphate reductase subunit M2: RnrS.
Step 8: dUDP => dUTP. ATP + dUDP <=> ADP + dUTP (R02331, EC 2.7.4.6). Catalysed by nucleoside-diphosphate kinase: awd, nmdyn-D7, nmdyn-D6, 6569714.

Purine degradation, xanthine => urea (module M00546, partly present)
Step 1: Xanthine => Urate. Reaction R02103 (6563012, 6563013, 6563145, AOX3, ry, AOX1, 6563583, 6570992), as in step 7 of module M00958. Alternatively: Reaction R02107 (6563012, 6563013, 6563145, AOX3, ry, AOX1, 6563583, 6570992), as in step 7 of module M00958.
Step 2: Urate => 5-Hydroxyisourate. Urate + Oxygen + H2O <=> 5-Hydroxyisourate + Hydrogen peroxide (R02106, EC 1.7.3.3). Catalysed by urate oxidase: 6563033, 6563721.
Step 3: 5-Hydroxyisourate => 5-Hydroxy-2-oxo-4-ureido-2,5-dihydro-1H-imidazole-5-carboxylate. 5-Hydroxyisourate + H2O <=> 5-Hydroxy-2-oxo-4-ureido-2,5-dihydro-1H-imidazole-5-carboxylate (R06601, EC 3.5.2.17). Catalysed by 5-hydroxyisourate hydrolase: 6560163.
Step 4: 5-Hydroxy-2-oxo-4-ureido-2,5-dihydro-1H-imidazole-5-carboxylate => (S)-Allantoin. Reaction R06604. No gene is listed for this step.
Step 5: (S)-Allantoin <=> Allantoate. (S)-Allantoin + H2O <=> Allantoate (R02425, EC 3.5.2.5). Catalysed by allantoinase: 6569540.
Step 6: Allantoate <=> Urea. Reaction R02422. No gene is listed for this step.

Further reactions
* D-Ribose 5-phosphate => 5-Phospho-alpha-D-ribose 1-diphosphate. ATP + D-Ribose 5-phosphate <=> AMP + 5-Phospho-alpha-D-ribose 1-diphosphate (R01049, EC 2.7.6.1). Catalysed by ribose-phosphate pyrophosphokinase: Prps (6557047).
* 1-(5'-Phosphoribosyl)-5-amino-4-imidazolecarboxamide <=> 5-Amino-4-imidazolecarboxyamide. 1-(5'-Phosphoribosyl)-5-amino-4-imidazolecarboxamide + Diphosphate <=> 5-Amino-4-imidazolecarboxyamide + 5-Phospho-alpha-D-ribose 1-diphosphate (R04378, EC 2.4.2.7). Catalysed by adenine phosphoribosyltransferase: Aprt (6558870).
* Adenine <=> Deoxyadenosine. Deoxyadenosine + Orthophosphate <=> Adenine + 2-Deoxy-D-ribose 1-phosphate (R02557, EC 2.4.2.1). Catalysed by purine-nucleoside phosphorylase: 6556749, 6561292.
* Deoxyadenosine => dAMP. ATP + Deoxyadenosine <=> ADP + dAMP (R02089, EC 2.7.1.145). Catalysed by deoxynucleoside kinase: 6568426.
* dAMP <=> dADP. ATP + dAMP <=> ADP + dADP (R01547, EC 2.7.4.3). Catalysed by adenylate kinase: Ak1, Ak2; adenylate kinase: Ak6.
* dAMP <=> Deoxyadenosine. dAMP + H2O <=> Deoxyadenosine + Orthophosphate (R02088, EC 3.1.3.5). Catalysed by 5'-nucleotidase: 6559575, Nt5b, 6569297; 5'-nucleotidase: 122322443, 6560310, 6560728, 6560856, 6560857.
* Deoxyadenosine => Deoxyinosine. Deoxyadenosine + H2O <=> Deoxyinosine + Ammonia (R02556, EC 3.5.4.4). Catalysed by adenosine deaminase: Adgf-B, Adgf-E, Adgf-D; adenosine deaminase CECR1: Adgf-A, Adgf-A2, Adgf-C.
* Deoxyinosine <=> Hypoxanthine. Deoxyinosine + Orthophosphate <=> Hypoxanthine + 2-Deoxy-D-ribose 1-phosphate (R02748, EC 2.4.2.1). Catalysed by purine-nucleoside phosphorylase: 6556749, 6561292.
* Adenine => 8-Hydroxyadenine. Adenine + NAD+ + H2O <=> 8-Hydroxyadenine + NADH + H+ (R12987, EC 1.17.1.4). Catalysed by xanthine dehydrogenase/oxidase: 6563012, 6563013, 6563145, AOX3, ry, AOX1, 6563583, 6570992.
* 8-Hydroxyadenine => 2,8-Dihydroxyadenine. 8-Hydroxyadenine + NAD+ + H2O <=> 2,8-Dihydroxyadenine + NADH + H+ (R12988, EC 1.17.1.4). Catalysed by xanthine dehydrogenase/oxidase: 6563012, 6563013, 6563145, AOX3, ry, AOX1, 6563583, 6570992.
* 8-Hydroxyadenine => 2,8-Dihydroxyadenine. 8-Hydroxyadenine + H2O + Oxygen <=> 2,8-Dihydroxyadenine + Hydrogen peroxide (R12990, EC 1.17.3.2). Catalysed by xanthine dehydrogenase/oxidase: 6563012, 6563013, 6563145, AOX3, ry, AOX1, 6563583, 6570992.
* Adenine => 8-Hydroxyadenine. Adenine + H2O + Oxygen <=> 8-Hydroxyadenine + Hydrogen peroxide (R12989, EC 1.17.3.2). Catalysed by xanthine dehydrogenase/oxidase: 6563012, 6563013, 6563145, AOX3, ry, AOX1, 6563583, 6570992.
* AMP <=> Adenine. AMP + Diphosphate <=> Adenine + 5-Phospho-alpha-D-ribose 1-diphosphate (R00190, EC 2.4.2.7). Catalysed by adenine phosphoribosyltransferase: Aprt.
* Adenosine <=> AMP. ATP + Adenosine <=> ADP + AMP (R00185, EC 2.7.1.20). Catalysed by adenosine kinase: Adk3 (6559587), Adk1 (6568608), Adk2 (6570379).
* Adenosine <=> Adenine. Adenosine + Orthophosphate <=> Adenine + alpha-D-Ribose 1-phosphate (R01561, EC 2.4.2.1). Catalysed by purine-nucleoside phosphorylase: 6556749, 6561292.
* Xanthosine 5'-phosphate => Xanthosine. Xanthosine 5'-phosphate + H2O <=> Xanthosine + Orthophosphate (R02719, EC 3.1.3.5). Catalysed by 5'-nucleotidase: 6559575, Nt5b, 6569297; 5'-nucleotidase: 122322443, 6560310, 6560728, 6560856, 6560857.
* Xanthosine <=> Xanthine. Xanthosine + Orthophosphate <=> Xanthine + alpha-D-Ribose 1-phosphate (R02297, EC 2.4.2.1). Catalysed by purine-nucleoside phosphorylase: 6556749, 6561292.
* P1,P4-Bis(5'-adenosyl)tetraphosphate => ATP. P1,P4-Bis(5'-adenosyl)tetraphosphate + H2O <=> ATP + AMP (R00184, EC 3.6.1.17). Catalysed by bis(5'-nucleosidyl)-tetraphosphatase: Apf (6562399).
* ATP => ADP. ATP + H2O <=> ADP + Orthophosphate (R00086, EC 3.6.1.15). Catalysed by nucleoside-triphosphatase: 6558835.
* ATP => 3',5'-Cyclic AMP. ATP <=> 3',5'-Cyclic AMP + Diphosphate (R00089, EC 4.6.1.1). Catalysed by adenylate cyclase: 6556827, 6558659; adenylate cyclase 1: rut (6564853); adenylate cyclase 2: Adcy2 (6557116); adenylate cyclase 3: Ac3 (6562956); adenylate cyclase 8: Adcy8 (6558351); adenylate cyclase 9: Ac13E (6565535).
* 3',5'-Cyclic AMP => AMP. 3',5'-Cyclic AMP + H2O <=> AMP (R00191, EC 3.1.4.17, 3.1.4.53). Catalysed by cAMP-specific phosphodiesterase 4: dnc (6565661); dual 3',5'-cyclic-AMP and -GMP phosphodiesterase 11: Pde11 (6562344); calcium/calmodulin-dependent 3',5'-cyclic nucleotide phosphodiesterase: Pde1c (6566658); high affinity cAMP-specific and IBMX-insensitive 3',5'-cyclic phosphodiesterase 8: Pde8 (6560609).
* GDP => GMP. GDP + H2O <=> GMP + Orthophosphate (R00328, EC 3.6.1.6). Catalysed by ectonucleoside triphosphate diphosphohydrolase 5/6: NTPase (6562799); soluble calcium-activated nucleotidase 1: 6568465.
* dGTP => dGMP. dGTP + H2O <=> dGMP + Diphosphate (R01855, EC 3.6.1.-). Catalysed by XTP/dITP diphosphohydrolase: 6566606.
* dGMP <=> Deoxyguanosine. dGMP + H2O <=> Deoxyguanosine + Orthophosphate (R01968, EC 3.1.3.5). Catalysed by 5'-nucleotidase: 6559575, Nt5b, 6569297; 5'-nucleotidase: 122322443, 6560310, 6560728, 6560856, 6560857.
* Deoxyguanosine <=> dGMP. ATP + Deoxyguanosine <=> ADP + dGMP (R01967, EC 2.7.1.145). Catalysed by deoxynucleoside kinase: 6568426.
* dGMP <=> dGDP. ATP + dGMP <=> ADP + dGDP (R02090, EC 2.7.4.8). Catalysed by guanylate kinase: 6558797.
* N6-Succino-2-amino-2'-deoxyadenylate => dZMP. N6-Succino-2-amino-2'-deoxyadenylate <=> dZMP + Fumarate (R12851, EC 4.3.2.2). Catalysed by adenylosuccinate lyase: Adsl.
* dZMP => dZDP. dZMP + ATP <=> dZDP + ADP (R12852, EC 2.7.4.8). Catalysed by guanylate kinase: 6558797.
* dZDP => dZTP. dZDP + ATP <=> dZTP + ADP (R12853, EC 2.7.4.6). Catalysed by nucleoside-diphosphate kinase: awd, nmdyn-D7, nmdyn-D6, 6569714.
* Deoxyguanosine <=> Guanine. Deoxyguanosine + Orthophosphate <=> Guanine + 2-Deoxy-D-ribose 1-phosphate (R01969, EC 2.4.2.1). Catalysed by purine-nucleoside phosphorylase: 6556749, 6561292.
* Guanosine 3'-diphosphate 5'-triphosphate <=> Guanosine 3',5'-bis(diphosphate). Guanosine 3'-diphosphate 5'-triphosphate + H2O <=> Guanosine 3',5'-bis(diphosphate) + Orthophosphate (R03409, EC 3.6.1.11). Catalysed by exopolyphosphatase: pn (6564643), 6569280.
* Guanosine 3',5'-bis(diphosphate) <=> GDP. Guanosine 3',5'-bis(diphosphate) + H2O <=> GDP + Diphosphate (R00336, EC 3.1.7.2). Catalysed by guanosine-3',5'-bis(diphosphate) 3'-pyrophosphohydrolase: Mesh1 (6569740).
* GTP => 3',5'-Cyclic GMP. GTP <=> 3',5'-Cyclic GMP + Diphosphate (R00434, EC 4.6.1.1, 4.6.1.2). Catalysed by adenylate cyclase: 6556827, 6558659; guanylate cyclase, other: 6556550, Gyc32E (6562011), 6563530, Gyc89Db (6563531), Gyc88E (6568382); adenylate cyclase 1: rut; adenylate cyclase 2: Adcy2; adenylate cyclase 3: Ac3; adenylate cyclase 8: Adcy8; adenylate cyclase 9: Ac13E; guanylate cyclase soluble subunit alpha: Gycalpha99B (6564101); guanylate cyclase soluble subunit beta: Gycbeta100B (6569794); guanylate cyclase 2F: 6564343; atrial natriuretic peptide receptor 1: 6559935, 6571759.
* 3',5'-Cyclic GMP => GMP. 3',5'-Cyclic GMP + H2O <=> GMP (R01234, EC 3.1.4.17, 3.1.4.35). Catalysed by dual 3',5'-cyclic-AMP and -GMP phosphodiesterase 11: Pde11; calcium/calmodulin-dependent 3',5'-cyclic nucleotide phosphodiesterase: Pde1c; retinal rod rhodopsin-sensitive cGMP 3',5'-cyclic phosphodiesterase subunit delta: PrBP (6561432); cGMP-specific 3',5'-cyclic phosphodiesterase, invertebrate: 6569905.
* GTP => P1,P4-Bis(5'-guanosyl) tetraphosphate. P1,P4-Bis(5'-guanosyl) tetraphosphate + H2O <=> GTP + GMP (R01232, EC 3.6.1.17). Catalysed by bis(5'-nucleosidyl)-tetraphosphatase: Apf.
* IDP <=> ITP. ATP + IDP <=> ADP + ITP (R00722, EC 2.7.4.6). Catalysed by nucleoside-diphosphate kinase: awd, nmdyn-D7, nmdyn-D6, 6569714.
* ITP => IMP. ITP + H2O <=> IMP + Diphosphate (R00720, EC 3.6.1.66). Catalysed by XTP/dITP diphosphohydrolase: 6566606.
* IDP => IMP. IDP + H2O <=> IMP + Orthophosphate (R00961, EC 3.6.1.6). Catalysed by ectonucleoside triphosphate diphosphohydrolase 5/6: NTPase; soluble calcium-activated nucleotidase 1: 6568465.
* ADP-ribose => D-Ribose 5-phosphate. ADP-ribose + H2O <=> AMP + D-Ribose 5-phosphate (R01054, EC 3.6.1.13). Catalysed by ADP-ribose diphosphatase: 6558588.
* alpha-D-Ribose 1-phosphate <=> D-Ribose 5-phosphate (R01057, EC 5.4.2.2, 5.4.2.7). Catalysed by phosphoglucomutase: Pgm1 (6557719), 6560880, 6569105; phosphoglucomutase / phosphopentomutase: 6571104.
* P1,P4-Bis(5'-xanthosyl) tetraphosphate => XTP. P1,P4-Bis(5'-xanthosyl) tetraphosphate + H2O <=> XTP + Xanthosine 5'-phosphate (R02805, EC 3.6.1.17). Catalysed by bis(5'-nucleosidyl)-tetraphosphatase: Apf.
* XTP => Xanthosine 5'-phosphate. XTP + H2O <=> Xanthosine 5'-phosphate + Diphosphate (R02720, EC 3.6.1.66). Catalysed by XTP/dITP diphosphohydrolase: 6566606.
* dIDP <=> dITP. ATP + dIDP <=> ADP + dITP (R03530, EC 2.7.4.6). Catalysed by nucleoside-diphosphate kinase: awd, nmdyn-D7, nmdyn-D6, 6569714.
* dITP => 2'-Deoxyinosine 5'-phosphate. dITP + H2O <=> 2'-Deoxyinosine 5'-phosphate + Diphosphate (R03531, EC 3.6.1.66). Catalysed by XTP/dITP diphosphohydrolase: 6566606.
* Sulfate => Adenylyl sulfate. ATP + Sulfate <=> Diphosphate + Adenylyl sulfate (R00529, EC 2.7.7.4). Catalysed by 3'-phosphoadenosine 5'-phosphosulfate synthase: Papss (6558524).
* Adenylyl sulfate => 3'-Phosphoadenylyl sulfate. ATP + Adenylyl sulfate <=> ADP + 3'-Phosphoadenylyl sulfate (R00509, EC 2.7.1.25). Catalysed by 3'-phosphoadenosine 5'-phosphosulfate synthase: Papss.

Compounds on the reference map, across all species
ATP; ADP; CO2; Ammonia; AMP; GDP; Glycine; DNA; GTP; RNA; Glyoxylate; 3'-Phosphoadenylyl sulfate; Adenosine 3',5'-bisphosphate; Sulfate; L-Glutamine; ITP; Urea; IDP; D-Ribose 5-phosphate; 5-Phospho-alpha-D-ribose 1-diphosphate; IMP; dATP; GMP; Adenine; Carbamoyl phosphate; dADP; Oxalate; Adenosine; Adenylyl sulfate; Guanine; Hypoxanthine; dGTP; HCO3-; Inosine; ADP-ribose; Deoxyguanosine; dAMP; dGDP; dGMP; Urate; Xanthine; Guanosine; Allantoate; Deoxyadenosine; 3',5'-Cyclic AMP; (S)-Ureidoglycolate; alpha-D-Ribose 1-phosphate; Xanthosine 5'-phosphate; XTP; Oxalureate; 3',5'-Cyclic GMP; Guanosine 3',5'-bis(diphosphate); P1,P4-Bis(5'-adenosyl)tetraphosphate; P1,P4-Bis(5'-guanosyl) tetraphosphate; dIDP; dITP; 3'-AMP; Oxamate; Xanthosine; (S)-Ureidoglycine; (R)(-)-Allantoin; (S)-Allantoin; 2',3'-Cyclic AMP; N-Formiminoglycine; 5-Phosphoribosylamine; Aminoimidazole ribotide; Adenosine tetraphosphate; Inosine 5'-tetraphosphate; N6-(1,2-Dicarboxyethyl)-AMP; 5'-Phosphoribosylglycinamide; 5-Amino-4-imidazolecarboxyamide; 5'-Phosphoribosyl-N-formylglycinamide; P1,P4-Bis(5'-xanthosyl) tetraphosphate; Guanosine 3'-diphosphate 5'-triphosphate; 2-(Formamido)-N1-(5'-phosphoribosyl)acetamidine; 1-(5'-Phosphoribosyl)-5-amino-4-imidazolecarboxamide; 1-(5'-Phosphoribosyl)-5-formamido-4-imidazolecarboxamide; 1-(5-Phospho-D-ribosyl)-5-amino-4-imidazolecarboxylate; 1-(5'-Phosphoribosyl)-5-amino-4-(N-succinocarboxamide)-imidazole; 5-Aminoimidazole; Deoxyinosine; Urate-3-ribonucleoside; 5-Ureido-4-imidazole carboxylate; 5-Amino-4-imidazole carboxylate; Acetyl adenylate; Guanosine 3'-phosphate; 2',3'-Cyclic GMP; Imidazolone; 2'-Deoxyinosine 5'-phosphate; P1,P3-Bis(5'-adenosyl) triphosphate; 5'-Benzoylphosphoadenosine; 5'-Butyrylphosphoinosine; 5-Hydroxyisourate; 5-Hydroxy-2-oxo-4-ureido-2,5-dihydro-1H-imidazole-5-carboxylate; 5-Carboxyamino-1-(5-phospho-D-ribosyl)imidazole; N6-Succino-2-amino-2'-deoxyadenylate; dZMP; dZDP; dZTP; 8-Hydroxyadenine; 2,8-Dihydroxyadenine

Modules complete in this genome
* De novo purine biosynthesis, PRPP + glutamine => IMP (M00048)
* Adenine ribonucleotide biosynthesis, IMP => ADP,ATP (M00049)
* Guanine ribonucleotide biosynthesis, IMP => GDP,GTP (M00050)
* Deoxyribonucleotide biosynthesis, ADP/GDP/CDP/UDP => dATP/dGTP/dCTP/dUTP (M00053)
* PRPP biosynthesis, ribose-5P => PRPP (M00005)
* Guanine ribonucleotide degradation, GMP => Urate (M00959)
* Adenine ribonucleotide degradation, AMP => Urate (M00958)

Related pathways
* Pentose phosphate pathway; Arginine biosynthesis; Alanine, aspartate and glutamate metabolism; Glycine, serine and threonine metabolism; Histidine metabolism; Glyoxylate and dicarboxylate metabolism; Thiamine metabolism; Riboflavin metabolism; Folate biosynthesis
